A KEGG organism pathway
Organism: Ostrea edulis (European flat oyster) (Eukaryotes > Animals > other Protostomes > Mollusks)
Genes are placed on KEGG's reference pathway by orthology. The organism may not use every step.

## Genes
125649700: alpha-(1,6)-fucosyltransferase-like [K00717; EC 2.4.1.68]
125647206: beta-1,4-galactosyltransferase 1-like isoform X1 [K07966; EC 2.4.1.22, 2.4.1.90, 2.4.1.38, 2.4.1.-]
125671426: beta-1,4-N-acetylgalactosaminyltransferase bre-4-like [K07966; EC 2.4.1.22, 2.4.1.90, 2.4.1.38, 2.4.1.-]
125675745: beta-1,4-N-acetylgalactosaminyltransferase bre-4-like [K07966; EC 2.4.1.22, 2.4.1.90, 2.4.1.38, 2.4.1.-]
125675797: beta-1,4-galactosyltransferase 1-like isoform X1 [K07966; EC 2.4.1.22, 2.4.1.90, 2.4.1.38, 2.4.1.-]
130046572: beta-1,4-galactosyltransferase 1-like isoform X1 [K07966; EC 2.4.1.22, 2.4.1.90, 2.4.1.38, 2.4.1.-]
130052288: beta-1,4-galactosyltransferase 1-like [K07966; EC 2.4.1.22, 2.4.1.90, 2.4.1.38, 2.4.1.-]
130052339: beta-1,4-galactosyltransferase 1-like isoform X1 [K07966; EC 2.4.1.22, 2.4.1.90, 2.4.1.38, 2.4.1.-]
125646956: beta-1,4-N-acetylgalactosaminyltransferase bre-4-like [K07968; EC 2.4.1.90, 2.4.1.38, 2.4.1.-]
125652820: beta-1,4-N-acetylgalactosaminyltransferase bre-4-like isoform X1 [K07968; EC 2.4.1.90, 2.4.1.38, 2.4.1.-]
125660427: beta-1,4-N-acetylgalactosaminyltransferase bre-4-like [K07968; EC 2.4.1.90, 2.4.1.38, 2.4.1.-]
125676023: beta-1,4-N-acetylgalactosaminyltransferase bre-4-like [K07968; EC 2.4.1.90, 2.4.1.38, 2.4.1.-]
125682227: beta-1,4-N-acetylgalactosaminyltransferase bre-4-like isoform X1 [K07968; EC 2.4.1.90, 2.4.1.38, 2.4.1.-]
125647156: N-acetyllactosaminide beta-1,3-N-acetylglucosaminyltransferase 2-like isoform X1 [K00741; EC 2.4.1.149]
125646314: carbohydrate sulfotransferase 1-like isoform X1 [K09671; EC 2.8.2.-]
125678193: carbohydrate sulfotransferase 4-like [K09671; EC 2.8.2.-]
125647983: carbohydrate sulfotransferase 1-like isoform X1 [K01022; EC 2.8.2.21]
125656238: uncharacterized protein LOC125656238 isoform X1 [K01022; EC 2.8.2.21]
125671438: carbohydrate sulfotransferase 1-like isoform X1 [K01022; EC 2.8.2.21]
125680740: carbohydrate sulfotransferase 1-like [K01022; EC 2.8.2.21]
125646609: carbohydrate sulfotransferase 5-like [K04746; EC 2.8.2.-]

The pathway described above: Glycosaminoglycan biosynthesis - keratan sulfate - Ostrea edulis (European flat oyster)
KEGG pathway oed00533
Class: Metabolism > Glycan biosynthesis and metabolism
